Non-phosphorylated Entner-Doudoroff pathway in Duffyella gerundensis AR

Genome GCF_020342335.1 (Gammaproteobacteria); 10 of 11 orthologous groups present.

- Gdh, Glucose 1-dehydrogenase (COG1063; EC 1.1.1.47): J9874_RS05185 (WP_187485685.1, 336 aa), J9874_RS06170 (WP_067431637.1, 406 aa), J9874_RS16290 (WP_187487107.1, 340 aa), J9874_RS19830 (WP_187488429.1, 388 aa)
  (1) D-glucose + NADP(+) = D-glucono-1,5-lactone + NADPH + H(+). (2) D-glucose + NAD(+) = D-glucono-1,5-lactone + NADH + H(+)
- Gld, Glucose 1-dehydrogenase (COG2303; EC 1.1.5.9): J9874_RS01490 (WP_067434130.1, 594 aa), J9874_RS14195 (WP_225701057.1, 589 aa), J9874_RS18240 (WP_067436789.1, 559 aa)
  a quinone + D-glucose = D-glucono-1,5-lactone + a quinol
- Gnl, Gluconolactonase (COG3386; EC 3.1.1.17): J9874_RS04375 (WP_225701454.1, 294 aa)
  D-glucono-1,5-lactone + H2O = D-gluconate + H(+)
- GntK, Gluconate kinase (COG3265; EC 2.7.1.12): J9874_RS15715 (WP_187487120.1, 180 aa)
  D-gluconate + ATP = 6-phospho-D-gluconate + ADP + H(+)
- GntF, Gluconate kinase (COG1070; EC 2.7.1.12): J9874_RS00150 (WP_225701221.1, 488 aa), J9874_RS07700 (WP_225701662.1, 490 aa)
  D-gluconate + ATP = 6-phospho-D-gluconate + ADP + H(+)
- Gad, Gluconate dehydratase (COG4948; EC 4.2.1.39): J9874_RS03085 (WP_187488669.1, 448 aa), J9874_RS03090 (WP_225701394.1, 445 aa), J9874_RS05190 (WP_067432165.1, 404 aa), J9874_RS07480 (WP_187486009.1, 328 aa), J9874_RS09270 (WP_067429876.1, 385 aa), J9874_RS09560 (WP_067429711.1, 399 aa), J9874_RS16890 (WP_067426571.1, 446 aa), J9874_RS18245 (WP_225702042.1, 385 aa), J9874_RS18905 (WP_225701823.1, 425 aa)
  D-gluconate = 2-dehydro-3-deoxy-D-gluconate + H2O
- CutA, Glyceraldehyde dehydrogenase large chain (COG1529; EC 1.2.99.8): J9874_RS02390 (WP_209501398.1, 751 aa)
  D-glyceraldehyde + A + H2O = (R)-glycerate + AH2 + H(+)
- CutB, Glyceraldehyde dehydrogenase medium chain (COG1319; EC 1.2.99.8): J9874_RS02395 (WP_225701363.1, 335 aa)
  D-glyceraldehyde + A + H2O = (R)-glycerate + AH2 + H(+)
- CutC, Glyceraldehyde dehydrogenase small chain (COG2080; EC 1.2.99.8): J9874_RS02400 (WP_067433626.1, 162 aa)
  D-glyceraldehyde + A + H2O = (R)-glycerate + AH2 + H(+)
- GarK, Glycerate 2-kinase (COG1929; EC 2.7.1.165): J9874_RS03105 (WP_067433257.1, 380 aa)
  (R)-glycerate + ATP = (2R)-2-phosphoglycerate + ADP + H(+)
Not found in this genome: GckA (COG2379)
